A KEGG organism pathway
Organism: Falsirhodobacter algicola (Prokaryotes > Bacteria > Alphaproteobacteria > Falsirhodobacter)
Genes are placed on KEGG's reference pathway by orthology. The organism may not use every step.

Reaction sequence 1
1. D-Glucose 1-phosphate => dTDP-glucose. dTTP + D-Glucose 1-phosphate <=> Diphosphate + dTDP-glucose (R02328, EC 2.7.7.24). Catalysed by glucose-1-phosphate thymidylyltransferase: rfbA (GR316_09175).
2. dTDP-glucose => dTDP-4-oxo-6-deoxy-D-glucose. dTDP-glucose <=> dTDP-4-oxo-6-deoxy-D-glucose + H2O (R06513, EC 4.2.1.46). Catalysed by dTDP-glucose 4,6-dehydratase: rfbB (GR316_09185).
3. dTDP-4-oxo-6-deoxy-D-glucose <=> dTDP-4-dehydro-beta-L-rhamnose (R06514, EC 5.1.3.13). Catalysed by dTDP-4-dehydrorhamnose 3,5-epimerase: rfbC (GR316_09190).
4. dTDP-4-dehydro-beta-L-rhamnose => dTDP-L-rhamnose. dTDP-L-rhamnose + NADP+ <=> dTDP-4-dehydro-beta-L-rhamnose + NADPH + H+ (R02777, EC 1.1.1.133). Catalysed by dTDP-4-dehydrorhamnose reductase: rfbD (GR316_09180).

Further reactions
D-Glucose 1-phosphate <=> D-Glucose 6-phosphate (R08639, EC 5.4.2.2). Catalysed by phosphoglucomutase: GR316_02495.
1D-myo-Inositol 3-phosphate => myo-Inositol. 1D-myo-Inositol 3-phosphate + H2O <=> myo-Inositol + Orthophosphate (R01187, EC 3.1.3.25). Catalysed by myo-inositol-1(or 4)-monophosphatase: GR316_09455, GR316_12970.
D-Glucose => D-Glucose 6-phosphate. ATP + D-Glucose <=> ADP + D-Glucose 6-phosphate (R00299, EC 2.7.1.2). Catalysed by glucokinase: GR316_02500.

Compounds on the reference map, across all species
D-Glucose; D-Glucose 6-phosphate; D-Glucose 1-phosphate; myo-Inositol; Streptomycin; dTDP-4-dehydro-beta-L-rhamnose; 2,4,6/3,5-Pentahydroxycyclohexanone; dTDP-glucose; Streptidine 6-phosphate; Streptomycin 6-phosphate; 1-Amino-1-deoxy-scyllo-inositol; Dihydrostreptomycin 6-phosphate; 1-Amino-1-deoxy-scyllo-inositol 4-phosphate; 1-Guanidino-1-deoxy-scyllo-inositol 4-phosphate; 1D-1-Guanidino-3-amino-1,3-dideoxy-scyllo-inositol; dTDP-L-rhamnose; dTDP-L-dihydrostreptose; 1D-myo-Inositol 3-phosphate; 1-Guanidino-1-deoxy-scyllo-inositol; 1D-1-Guanidino-1-deoxy-3-dehydro-scyllo-inositol; O-(1->4)-alpha-L-Dihydrostreptosyl-streptidine 6-phosphate; NDP-N-methyl-L-glucosamine; N1-Amidinostreptamine 6-phosphate; dTDP-4-oxo-6-deoxy-D-glucose

The pathway described above: Streptomycin biosynthesis - Falsirhodobacter algicola
KEGG pathway fap00521
Class: Metabolism > Biosynthesis of other secondary metabolites

Streptomycin is an aminocyclitol-aminoglycoside antibiotic produced by Streptomyces griseus. Streptomycin consists of aminocyclitol (streptidine), 6-deoxyhexose (streptose), and N-methyl-L-glucosamine moieties, which are formed by independent biosynthetic pathways. All of the moieties are derived from D-glucose. The streptidine moiety is synthesized via myo-inositol, which is then oxidized at C-1 and transaminated to give scyllo-inosamine. After phosphorylation, the compound is transamidinated by arginine. The same procedure is repeated at the C-3 position. The streptose moiety is made from D-glucose via a dTDP-glucose pathway. The exact biosynthetic route for the N-methyl-L-glucosamine moiety is unknown, though the biosynthetic gene cluster have been proposed.

Modules complete in this genome
dTDP-L-Rha biosynthesis, Glc-1P => dTDP-L-Rha (M00793)

Related pathways
Polyketide sugar unit biosynthesis
